Peptidoglycan biosynthesis in Corynebacterium tuberculostearicum

Class: Cell wall biogenesis. Proteins placed by automatic annotation (unreviewed entries).

Member: D-alanine--D-alanine ligase (EC 6.3.2.4). Genes: ddl (JDP02_01105, A0A8I1I0D2)
  2 D-alanine + ATP = D-alanyl-D-alanine + ADP + phosphate + H(+) [RHEA:11224]
Member: UDP-N-acetylmuramate dehydrogenase (EC 1.3.1.98). Genes: murB (JDP02_07725, A0A8I1HR78)
  UDP-N-acetyl-alpha-D-muramate + NADP(+) = UDP-N-acetyl-3-O-(1-carboxyvinyl)-alpha-D-glucosamine + NADPH + H(+) [RHEA:12248]
Member: glutamate racemase (EC 5.1.1.3). Genes: murI (JDP02_01510, A0A8I1L8N4)
  L-glutamate = D-glutamate [RHEA:12813]
Member: UDP-N-acetylmuramoyl-L-alanine--D-glutamate ligase (EC 6.3.2.9). Genes: murD (JDP02_03075, A0A8I1LCB4)
  UDP-N-acetyl-alpha-D-muramoyl-L-alanine + D-glutamate + ATP = UDP-N-acetyl-alpha-D-muramoyl-L-alanyl-D-glutamate + ADP + phosphate + H(+) [RHEA:16429]
Member: UDP-N-acetylglucosamine 1-carboxyvinyltransferase (EC 2.5.1.7). Genes: murA (JDP02_06130, A0A7Y9ZWE0)
  phosphoenolpyruvate + UDP-N-acetyl-alpha-D-glucosamine = UDP-N-acetyl-3-O-(1-carboxyvinyl)-alpha-D-glucosamine + phosphate [RHEA:18681]
Member: UDP-N-acetylmuramate--L-alanine ligase (EC 6.3.2.8). Genes: murC (JDP02_03090, A0A8I1HWY1)
  UDP-N-acetyl-alpha-D-muramate + L-alanine + ATP = UDP-N-acetyl-alpha-D-muramoyl-L-alanine + ADP + phosphate + H(+) [RHEA:23372]
Member: UDP-N-acetylmuramoyl-L-alanyl-D-glutamate--2,6-diaminopimelate ligase (EC 6.3.2.13). Genes: murE (JDP02_03060, A0A8I1L793)
  UDP-N-acetyl-alpha-D-muramoyl-L-alanyl-D-glutamate + meso-2,6-diaminopimelate + ATP = UDP-N-acetyl-alpha-D-muramoyl-L-alanyl-gamma-D-glutamyl-meso-2,6-diaminopimelate + ADP + phosphate + H(+) [RHEA:23676]
Member: peptidoglycan glycosyltransferase (EC 2.4.99.28). Genes: JDP02_03080 (A0A8I1HTV9)
  [GlcNAc-(1->4)-Mur2Ac(oyl-L-Ala-gamma-D-Glu-L-Lys-D-Ala-D-Ala)](n)-di-trans,octa-cis-undecaprenyl diphosphate + beta-D-GlcNAc-(1->4)-Mur2Ac(oyl-L-Ala-gamma-D-Glu-L-Lys-D-Ala-D-Ala)-di-trans,octa-cis-undecaprenyl diphosphate = [GlcNAc-(1->4)-Mur2Ac(oyl-L-Ala-gamma-D-Glu-L-Lys-D-Ala-D-Ala)](n+1)-di-trans,octa-cis-undecaprenyl diphosphate + di-trans,octa-cis-undecaprenyl diphosphate + H(+) [RHEA:23708]
Member: UDP-N-acetylmuramoyl-tripeptide--D-alanyl-D-alanine ligase (EC 6.3.2.10). Genes: murF (JDP02_03065, A0A7Y9ZXZ4)
  D-alanyl-D-alanine + UDP-N-acetyl-alpha-D-muramoyl-L-alanyl-gamma-D-glutamyl-meso-2,6-diaminopimelate + ATP = UDP-N-acetyl-alpha-D-muramoyl-L-alanyl-gamma-D-glutamyl-meso-2,6-diaminopimeloyl-D-alanyl-D-alanine + ADP + phosphate + H(+) [RHEA:28374]
Member: phospho-N-acetylmuramoyl-pentapeptide-transferase (EC 2.7.8.13). Genes: mraY (JDP02_03070, A0A8I1L8F9)
  UDP-N-acetyl-alpha-D-muramoyl-L-alanyl-gamma-D-glutamyl-meso-2,6-diaminopimeloyl-D-alanyl-D-alanine + di-trans,octa-cis-undecaprenyl phosphate = di-trans,octa-cis-undecaprenyl diphospho-N-acetyl-alpha-D-muramoyl-L-alanyl-D-glutamyl-meso-2,6-diaminopimeloyl-D-alanyl-D-alanine + UMP [RHEA:28386]
Member: undecaprenyldiphospho-muramoylpentapeptide beta-N-acetylglucosaminyltransferase (EC 2.4.1.227). Genes: murG (JDP02_03085, A0A8I1HPL1)
  di-trans,octa-cis-undecaprenyl diphospho-N-acetyl-alpha-D-muramoyl-L-alanyl-D-glutamyl-meso-2,6-diaminopimeloyl-D-alanyl-D-alanine + UDP-N-acetyl-alpha-D-glucosamine = di-trans,octa-cis-undecaprenyl diphospho-[N-acetyl-alpha-D-glucosaminyl-(1->4)]-N-acetyl-alpha-D-muramoyl-L-alanyl-D-glutamyl-meso-2,6-diaminopimeloyl-D-alanyl-D-alanine + UDP + H(+) [RHEA:31227]
Member: lipid II isoglutaminyl synthase (glutamine-hydrolyzing) (EC 6.3.5.13); glutaminase (EC 3.5.1.2). Genes: gatD (JDP02_08715, A0A8I1LBV6)
  beta-D-GlcNAc-(1->4)-Mur2Ac(oyl-L-Ala-gamma-D-Glu-L-Lys-D-Ala-D-Ala)-di-trans,octa-cis-undecaprenyl diphosphate + L-glutamine + ATP + H2O = beta-D-GlcNAc-(1->4)-Mur2Ac(oyl-L-Ala-D-isoglutaminyl-L-Lys-D-Ala-D-Ala)-di-trans,octa-cis-undecaprenyl diphosphate + L-glutamate + ADP + phosphate + H(+) [RHEA:57928]
  L-glutamine + H2O = L-glutamate + NH4(+) [RHEA:15889]
Member: lipid II isoglutaminyl synthase (glutamine-hydrolyzing) (EC 6.3.5.13). Genes: murT (JDP02_08720, A0A8I1L8E2)
  beta-D-GlcNAc-(1->4)-Mur2Ac(oyl-L-Ala-gamma-D-Glu-L-Lys-D-Ala-D-Ala)-di-trans,octa-cis-undecaprenyl diphosphate + L-glutamine + ATP + H2O = beta-D-GlcNAc-(1->4)-Mur2Ac(oyl-L-Ala-D-isoglutaminyl-L-Lys-D-Ala-D-Ala)-di-trans,octa-cis-undecaprenyl diphosphate + L-glutamate + ADP + phosphate + H(+) [RHEA:57928]
  beta-D-GlcNAc-(1->4)-Mur2Ac(oyl-L-Ala-gamma-D-Glu-L-Lys-D-Ala-D-Ala)-di-trans,octa-cis-undecaprenyl diphosphate + ATP = beta-D-GlcNAc-(1->4)-Mur2Ac(oyl-L-Ala-gamma-D-O-P-Glu-L-Lys-D-Ala-D-Ala)-di-trans,octa-cis-undecaprenyl diphosphate + ADP [RHEA:59488]
  beta-D-GlcNAc-(1->4)-Mur2Ac(oyl-L-Ala-gamma-D-O-P-Glu-L-Lys-D-Ala-D-Ala)-di-trans,octa-cis-undecaprenyl diphosphate + NH4(+) = beta-D-GlcNAc-(1->4)-Mur2Ac(oyl-L-Ala-D-isoglutaminyl-L-Lys-D-Ala-D-Ala)-di-trans,octa-cis-undecaprenyl diphosphate + phosphate + H(+) [RHEA:57932]
Other members. Genes: JDP02_01625 (A0A8I1HQC4), JDP02_10365 (A0A8I1HS47)
